Phenylalanine metabolism - Flavobacterium columnare
KEGG pathway fco00360
Organism: Flavobacterium columnare (Prokaryotes > Bacteria > Bacteroidota > Flavobacterium)
Derived from the reference map by orthology, which does not show that the pathway is active here.
Class: Metabolism > Amino acid metabolism

## Reactions
- Phenylacetic acid => Phenylacetyl-CoA. ATP + Phenylacetic acid + CoA <=> AMP + Diphosphate + Phenylacetyl-CoA (R02539, EC 6.2.1.30). Catalysed by phenylacetate-CoA ligase: FCOL_11730.
- Phenylacetyl-CoA => 2-(1,2-Epoxy-1,2-dihydrophenyl)acetyl-CoA. Phenylacetyl-CoA + Oxygen + NADPH + H+ <=> 2-(1,2-Epoxy-1,2-dihydrophenyl)acetyl-CoA + H2O + NADP+ (R09838, EC 1.14.13.149). Catalysed by ring-1,2-phenylacetyl-CoA epoxidase subunit PaaE: FCOL_08190.
- (3S)-3-Hydroxyadipyl-CoA => 3-Oxoadipyl-CoA. (3S)-3-Hydroxyadipyl-CoA + NAD+ <=> 3-Oxoadipyl-CoA + NADH + H+ (R06941, EC 1.1.1.157). Catalysed by 3-hydroxybutyryl-CoA dehydrogenase: FCOL_07665.
- Phenylpyruvate <=> L-Phenylalanine. L-Phenylalanine + 2-Oxoglutarate <=> Phenylpyruvate + L-Glutamate (R00694, EC 2.6.1.1). Catalysed by aspartate aminotransferase: FCOL_01510, FCOL_03085.
- D-Phenylalanine => Phenylpyruvate. D-Phenylalanine + H2O + Quinone <=> Phenylpyruvate + Ammonia + Hydroquinone (R01374, EC 1.4.5.1). Catalysed by D-amino-acid dehydrogenase: FCOL_10750.
- Phenylpyruvate => 2-Hydroxyphenylacetate. Phenylpyruvate + Oxygen <=> 2-Hydroxyphenylacetate + CO2 (R01372, EC 1.13.11.27). Catalysed by 4-hydroxyphenylpyruvate dioxygenase: FCOL_10145.
- L-Phenylalanine => 2-Phenylacetamide. L-Phenylalanine + Oxygen <=> 2-Phenylacetamide + CO2 (R00698, EC 1.11.1.21). Catalysed by catalase-peroxidase: FCOL_05765.
- L-Phenylalanine => L-Tyrosine. Tetrahydrobiopterin + L-Phenylalanine + Oxygen <=> Dihydrobiopterin + L-Tyrosine + H2O (R01795, EC 1.14.16.1). Catalysed by phenylalanine-4-hydroxylase: FCOL_10665.
